Citrate cycle (TCA cycle) - Enterovibrio litoreus
KEGG pathway elit00020
Organism: Enterovibrio litoreus (Prokaryotes > Bacteria > other Gammaproteobacteria > Enterovibrio)
Derived from the reference map by orthology, which does not show that the pathway is active here.
Only part of this genome's gene assignments is listed here.
Class: Metabolism > Carbohydrate metabolism

The citrate cycle (TCA cycle, Krebs cycle) is an important aerobic pathway for the final steps of the oxidation of carbohydrates and fatty acids. The cycle starts with acetyl-CoA, the activated form of acetate, derived from glycolysis and pyruvate oxidation for carbohydrates and from beta oxidation of fatty acids. The two-carbon acetyl group in acetyl-CoA is transferred to the four-carbon compound of oxaloacetate to form the six-carbon compound of citrate. In a series of reactions two carbons in citrate are oxidized to CO2 and the reaction pathway supplies NADH for use in the oxidative phosphorylation and other metabolic processes. The pathway also supplies important precursor metabolites including 2-oxoglutarate. At the end of the cycle the remaining four-carbon part is transformed back to oxaloacetate. According to the genome sequence data, many organisms seem to lack genes for the full cycle, but contain genes for specific segments.

Citrate cycle, second carbon oxidation, 2-oxoglutarate => oxaloacetate (module M00011, complete in this genome):
Step 1: 2-Oxoglutarate + Enzyme N6-(lipoyl)lysine => [Dihydrolipoyllysine-residue succinyltransferase] S-succinyldihydrolipoyllysine. 2-Oxoglutarate + Thiamin diphosphate <=> 3-Carboxy-1-hydroxypropyl-ThPP + CO2 (R00621, EC 1.2.4.2). Catalysed by 2-oxoglutarate dehydrogenase E1 component: sucA (AB8599_10575). Then: 3-Carboxy-1-hydroxypropyl-ThPP + Enzyme N6-(lipoyl)lysine <=> [Dihydrolipoyllysine-residue succinyltransferase] S-succinyldihydrolipoyllysine + Thiamin diphosphate (R03316, EC 1.2.4.2). Catalysed by 2-oxoglutarate dehydrogenase E1 component: sucA. Alternatively: 2-Oxoglutarate + Enzyme N6-(lipoyl)lysine <=> [Dihydrolipoyllysine-residue succinyltransferase] S-succinyldihydrolipoyllysine + CO2 (R01700, EC 1.2.4.2). Catalysed by 2-oxoglutarate dehydrogenase E1 component: sucA.
Step 2: [Dihydrolipoyllysine-residue succinyltransferase] S-succinyldihydrolipoyllysine <=> Succinyl-CoA + Enzyme N6-(dihydrolipoyl)lysine. Succinyl-CoA + Enzyme N6-(dihydrolipoyl)lysine <=> CoA + [Dihydrolipoyllysine-residue succinyltransferase] S-succinyldihydrolipoyllysine (R02570, EC 2.3.1.61). Catalysed by 2-oxoglutarate dehydrogenase E2 component (dihydrolipoamide succinyltransferase): odhB (AB8599_10570).
Step 3: Enzyme N6-(dihydrolipoyl)lysine <=> Enzyme N6-(lipoyl)lysine. Enzyme N6-(dihydrolipoyl)lysine + NAD+ <=> Enzyme N6-(lipoyl)lysine + NADH + H+ (R07618, EC 1.8.1.4). Catalysed by dihydrolipoyl dehydrogenase: lpdA (AB8599_13625), AB8599_14690.
Step 4: Succinyl-CoA <=> Succinate. ATP + Succinate + CoA <=> ADP + Orthophosphate + Succinyl-CoA (R00405, EC 6.2.1.5). Catalysed by succinyl-CoA synthetase alpha subunit: sucD (AB8599_10560); succinyl-CoA synthetase beta subunit: sucC (AB8599_10565).
Step 5: Succinate <=> Fumarate. Quinone + Succinate <=> Hydroquinone + Fumarate (R02164, EC 1.3.5.1). Catalysed by succinate dehydrogenase flavoprotein subunit: sdhA (AB8599_10585); succinate dehydrogenase membrane anchor subunit: sdhD (AB8599_10590); succinate dehydrogenase flavoprotein subunit: frdA (AB8599_01095); succinate dehydrogenase subunit C: frdC (AB8599_01085); succinate dehydrogenase subunit D: frdD (AB8599_01080).
Step 6: Fumarate <=> (S)-Malate. Reaction R01082.
Step 7: (S)-Malate <=> Oxaloacetate. (S)-Malate + NAD+ <=> Oxaloacetate + NADH + H+ (R00342, EC 1.1.1.37). Catalysed by malate dehydrogenase: mdh (AB8599_01590).

Citrate cycle, first carbon oxidation, oxaloacetate => 2-oxoglutarate (module M00010, complete in this genome):
Step 1: Oxaloacetate + Acetyl-CoA <=> Citrate. Citrate + CoA <=> Acetyl-CoA + H2O + Oxaloacetate (R00351, EC 2.3.3.5). Catalysed by 2-methylcitrate synthase: prpC (AB8599_06030).
Step 2: Citrate <=> Isocitrate. Citrate <=> cis-Aconitate + H2O (R01325, EC 4.2.1.3). Catalysed by aconitate hydratase 2 / 2-methylisocitrate dehydratase: acnB (AB8599_13605). Then: Isocitrate <=> cis-Aconitate + H2O (R01900, EC 4.2.1.3). Catalysed by aconitate hydratase 2 / 2-methylisocitrate dehydratase: acnB. Alternatively: Citrate <=> Isocitrate (R01324, EC 4.2.1.3). Catalysed by aconitate hydratase 2 / 2-methylisocitrate dehydratase: acnB.
Step 3: Isocitrate => 2-Oxoglutarate. Isocitrate + NADP+ <=> Oxalosuccinate + NADPH + H+ (R01899, EC 1.1.1.42). Catalysed by isocitrate dehydrogenase: icd (AB8599_04945). Then: Oxalosuccinate <=> 2-Oxoglutarate + CO2 (R00268, EC 1.1.1.42). Catalysed by isocitrate dehydrogenase: icd. Alternatively: Isocitrate + NADP+ <=> 2-Oxoglutarate + CO2 + NADPH + H+ (R00267, EC 1.1.1.42). Catalysed by isocitrate dehydrogenase: icd.

Further reactions:
* Pyruvate + Thiamin diphosphate => 2-(alpha-Hydroxyethyl)thiamine diphosphate. Pyruvate + Thiamin diphosphate <=> 2-(alpha-Hydroxyethyl)thiamine diphosphate + CO2 (R00014, EC 1.2.4.1). Catalysed by pyruvate dehydrogenase E1 component: aceE (AB8599_13635).
* 2-(alpha-Hydroxyethyl)thiamine diphosphate + Enzyme N6-(lipoyl)lysine <=> [Dihydrolipoyllysine-residue acetyltransferase] S-acetyldihydrolipoyllysine + Thiamin diphosphate (R03270, EC 1.2.4.1). Catalysed by pyruvate dehydrogenase E1 component: aceE.
* Oxaloacetate => Phosphoenolpyruvate. ATP + Oxaloacetate <=> ADP + Phosphoenolpyruvate + CO2 (R00341, EC 4.1.1.49). Catalysed by phosphoenolpyruvate carboxykinase (ATP): pckA (AB8599_00490).

Modules complete in this genome:
* Citrate cycle, first carbon oxidation, oxaloacetate => 2-oxoglutarate (M00010)
* Citrate cycle, second carbon oxidation, 2-oxoglutarate => oxaloacetate (M00011)
* Gluconeogenesis, oxaloacetate => fructose-6P (M00003)
* Methylcitrate cycle (M00982)
